Paraburkholderia_fungorum_MAG_03_testmultiplegenomes (TheMEMOLab/SalmonMicrobialGenomeAtlas_SMGA): Pyrimidine synthesis
Organism: Paraburkholderia fungorum
8 reactions and 11 genes.

reaction | equation | compartment | EC | gene rule | PMID
CBPS: Carbamoyl-Phosphate Synthase (Glutamine-Hydrolysing) | 2 ATP + L-glutamine + H2O + Bicarbonate → 2 ADP + Carbamoyl phosphate + L-glutamate + 2 H+ + phosphate | cytosol | 6.3.5.5 | Paraburkholderia_fungorum_MAG_03__testmultiplegenomes.RAST.CDS.3183 and Paraburkholderia_fungorum_MAG_03__testmultiplegenomes.RAST.CDS.3182 | -
ASPCT: aspartate carbamoyltransferase | L-aspartate + Carbamoyl phosphate → N-Carbamoyl-L-aspartate + H+ + phosphate | cytosol | 2.1.3.2 | Paraburkholderia_fungorum_MAG_03__testmultiplegenomes.RAST.CDS.5677 or Paraburkholderia_fungorum_MAG_03__testmultiplegenomes.RAST.CDS.1072 | -
DHORTS: Dihydroorotase | (S)-dihydroorotate + H2O ⇌ N-Carbamoyl-L-aspartate + H+ | cytosol | 3.5.2.3 | Paraburkholderia_fungorum_MAG_03__testmultiplegenomes.RAST.CDS.6544 or Paraburkholderia_fungorum_MAG_03__testmultiplegenomes.RAST.CDS.4718 or Paraburkholderia_fungorum_MAG_03__testmultiplegenomes.RAST.CDS.5678 | -
CTPS2: CTP Synthase (Glutamine) | ATP + L-glutamine + H2O + UTP → ADP + CTP + L-glutamate + 2 H+ + phosphate | cytosol | 6.3.4.2 | Paraburkholderia_fungorum_MAG_03__testmultiplegenomes.RAST.CDS.1761 | -
DHORD2: dihydoorotic acid dehydrogenase (quinone8) | (S)-dihydroorotate + Ubiquinone-8 → Orotate + Ubiquinol-8 | cytosol | - | Paraburkholderia_fungorum_MAG_03__testmultiplegenomes.RAST.CDS.5405 | -
OROTPT: Orotidine-5-phosphate pyrophosphate phosphoribosyltransferase | Orotate + 5-Phospho-alpha-D-ribose 1-diphosphate → Orotidine 5-phosphate + Diphosphate | cytosol | - | Paraburkholderia_fungorum_MAG_03__testmultiplegenomes.RAST.CDS.3869 | -
OMPDC: Orotidine-5-Phosphate Decarboxylase | H+ + Orotidine 5-phosphate → CO2 + UMP | cytosol | 4.1.1.23 | Paraburkholderia_fungorum_MAG_03__testmultiplegenomes.RAST.CDS.4764 | -
DHORD5: dihydroorotic acid (menaquinone-8) | (S)-dihydroorotate + Menaquinone 8 → Menaquinol 8 + Orotate | cytosol | - | Paraburkholderia_fungorum_MAG_03__testmultiplegenomes.RAST.CDS.5405 | -

Genes: Paraburkholderia_fungorum_MAG_03__testmultiplegenomes.RAST.CDS.5677, Paraburkholderia_fungorum_MAG_03__testmultiplegenomes.RAST.CDS.1072, Paraburkholderia_fungorum_MAG_03__testmultiplegenomes.RAST.CDS.3183, Paraburkholderia_fungorum_MAG_03__testmultiplegenomes.RAST.CDS.3182, Paraburkholderia_fungorum_MAG_03__testmultiplegenomes.RAST.CDS.1761, Paraburkholderia_fungorum_MAG_03__testmultiplegenomes.RAST.CDS.5405, Paraburkholderia_fungorum_MAG_03__testmultiplegenomes.RAST.CDS.6544, Paraburkholderia_fungorum_MAG_03__testmultiplegenomes.RAST.CDS.4718, Paraburkholderia_fungorum_MAG_03__testmultiplegenomes.RAST.CDS.5678, Paraburkholderia_fungorum_MAG_03__testmultiplegenomes.RAST.CDS.4764, Paraburkholderia_fungorum_MAG_03__testmultiplegenomes.RAST.CDS.3869